EMBL GEMs Geotoga petraea WG14: Amino Acid Metabolism
Organism: Geotoga petraea WG14
3 reactions and 2 genes.
The model file names no subsystems; reactions are grouped by the subsystem or pathway that their identifiers have in BiGG, VMH, KEGG or MetaCyc, so a group may be only a fragment of its pathway.

reaction | equation | compartment | EC | gene rule | PMID
Phenylacetate-CoA ligase (hydroxyphenylacetate) | ATP + Coenzyme A + 4-Hydroxyphenylacetate -> AMP + Diphosphate + 4 Hydroxyphenylacetyl CoA C29H42N7O18P3S | cytosol | 6.2.1.- | - | -
Phenylacetate-CoA ligase (indoleacetate) | ATP + Coenzyme A + Indole 3 acetate -> AMP + Diphosphate + S-2-(indol-3-yl)acetyl-CoA | cytosol | - | - | -
Pyridoxal-5-phosphate synthase | Glyceraldehyde 3-phosphate + L-Glutamine + Alpha-D-Ribose 5-phosphate -> L-Glutamate + H+ + 3 H2O + Phosphate + Pyridoxal 5'-phosphate | cytosol | - | WP_091402464.1 and WP_091402495.1 | -

Genes: WP_091402464.1, WP_091402495.1